Protein homeostasis > protein quality control > ribosome-associated chaperone activities
Sorghum bicolor, MapMan bin assignment (PLAZA 5.0)

Identifier: 19.1.2
Parent bin: Protein homeostasis > protein quality control
Child terms with annotated genes: Protein homeostasis > protein quality control > ribosome-associated chaperone activities > NAC chaperone heterodimer (6); Protein homeostasis > protein quality control > ribosome-associated chaperone activities > co-chaperone (Jjj1) (1); Protein homeostasis > protein quality control > ribosome-associated chaperone activities > co-chaperone (ZRF) (2)

Protein homeostasis > protein quality control > ribosome-associated chaperone activities > NAC chaperone heterodimer (6):
LOC8060608, LOC8067135, LOC8060868, LOC8078022, LOC8082651, LOC8085725

Protein homeostasis > protein quality control > ribosome-associated chaperone activities > co-chaperone (Jjj1) (1):
LOC8064106

Protein homeostasis > protein quality control > ribosome-associated chaperone activities > co-chaperone (ZRF) (2):
- LOC110436396 (dnaJ homolog subfamily C member 2-like)
- LOC8070815 (dnaJ homolog subfamily C member 2)
